# Cell cycle organisation > cytokinesis > cell-plate formation > SNARE cell-plate vesicle fusion complex

Organism: Brachypodium distachyon
Source: MapMan bin assignment (PLAZA 5.0)

Cell cycle organisation > cytokinesis > cell-plate formation > SNARE cell-plate vesicle fusion complex > Qa-SNARE component KNOLLE (1):
- LOC100845035 (syntaxin-related protein KNOLLE)

Cell cycle organisation > cytokinesis > cell-plate formation > SNARE cell-plate vesicle fusion complex > Qb-SNARE component NPSN11 (1):
LOC100838158

Cell cycle organisation > cytokinesis > cell-plate formation > SNARE cell-plate vesicle fusion complex > Qc-SNARE component SYP71 (3):
LOC100822792, LOC100835218, LOC100845119

Cell cycle organisation > cytokinesis > cell-plate formation > SNARE cell-plate vesicle fusion complex > R-SNARE component VAMP721/VAMP722 (5):
LOC100837971, LOC100831079, LOC100829665, LOC100843389, LOC100844928

Identifier: 13.4.2.3
Parent bin: Cell cycle organisation > cytokinesis > cell-plate formation
Child terms with annotated genes: Cell cycle organisation > cytokinesis > cell-plate formation > SNARE cell-plate vesicle fusion complex > Qa-SNARE component KNOLLE (1); Cell cycle organisation > cytokinesis > cell-plate formation > SNARE cell-plate vesicle fusion complex > Qb-SNARE component NPSN11 (1); Cell cycle organisation > cytokinesis > cell-plate formation > SNARE cell-plate vesicle fusion complex > Qc-SNARE component SYP71 (3); Cell cycle organisation > cytokinesis > cell-plate formation > SNARE cell-plate vesicle fusion complex > R-SNARE component VAMP721/VAMP722 (5)
